1,4-dihydroxy-2-naphthoate biosynthesis in Fermentimonas caenicola

Class: Quinol/quinone metabolism. Proteins placed by automatic annotation (unreviewed entries).

Sub-pathway: 1,4-dihydroxy-2-naphthoate from chorismate
Step 2 of 7: 2-succinyl-5-enolpyruvyl-6-hydroxy-3-cyclohexene-1-carboxylic-acid synthase (EC 2.2.1.9). Genes: menD (ING2E5B_1932, A0A098C1A7)
  isochorismate + 2-oxoglutarate + H(+) = 5-enolpyruvoyl-6-hydroxy-2-succinyl-cyclohex-3-ene-1-carboxylate + CO2 [RHEA:25593]
Step 6 of 7: 1,4-dihydroxy-2-naphthoyl-CoA synthase (EC 4.1.3.36). Genes: menB (ING2E5B_1933, A0A098C175)
  2-succinylbenzoyl-CoA + H(+) = 1,4-dihydroxy-2-naphthoyl-CoA + H2O [RHEA:26562]
